Protein modification > lipidation > glycophosphatidylinositol (GPI) anchor addition > GPI pre-assembly > phosphoethanolamine transferase-II (PIG-F)
Gossypium hirsutum, MapMan bin assignment (PLAZA 5.0)

Identifier: 18.3.4.1.7
Parent bin: Protein modification > lipidation > glycophosphatidylinositol (GPI) anchor addition > GPI pre-assembly

Genes assigned to this bin (1):
- Gohir.A05G117500
